Organism: Oryza sativa ssp. indica
Source: MapMan bin assignment (PLAZA 5.0)

Genes assigned to this bin (8):
OsR498G0102099700.01, OsR498G0204593300.01, OsR498G0306453400.01, OsR498G0306453600.01, OsR498G0409206800.01, OsR498G0511123000.01, OsR498G0714586200.01, OsR498G0815248100.01

MapMan bin: Vesicle trafficking > exocytic trafficking > exocytosis regulation > regulatory protein (SCAMP)
Identifier: 22.5.2.2
Parent bin: Vesicle trafficking > exocytic trafficking > exocytosis regulation
